Heme O biosynthesis in Flavimaricola marinus

Class: Porphyrin-containing compound metabolism. Proteins placed by automatic annotation (unreviewed entries).

Sub-pathway: heme O from protoheme
Step 1 of 1: heme o synthase (EC 2.5.1.141). Genes: ctaB (LOM8899_00704, A0A238LA36)
  heme b + (2E,6E)-farnesyl diphosphate + H2O = Fe(II)-heme o + diphosphate [RHEA:28070]
